Proline degradation in Kangiella koreensis DSM 16069

Genome GCF_000024085.1 (Gammaproteobacteria); 2 of 2 orthologous groups present.

- AdhE, Succinate-semialdehyde dehydrogenase (COG1012; EC 1.2.1.16): KKOR_RS01905 (WP_012800322.1, 481 aa), KKOR_RS03940 (WP_012800720.1, 491 aa), KKOR_RS05720 (WP_012801067.1, 506 aa), KKOR_RS06830 (WP_012801296.1, 477 aa), KKOR_RS11230 (WP_015781249.1, 460 aa)
- PutA, Proline dehydrogenase (COG0506; EC 1.5.5.2): KKOR_RS10825 (WP_015781169.1, 1052 aa)
